Amino sugar and nucleotide sugar metabolism in unclassified Rhodospirillaceae (metagenomic species pangenome msp_0830)
Subsystem of Gut microbiome atlas model msp_0830, a genome-scale metabolic model of unclassified Rhodospirillaceae (metagenomic species pangenome msp_0830). It holds 12 reactions.
The model file names no subsystems; reactions are grouped by the subsystem or pathway that their identifiers have in BiGG, VMH, KEGG or MetaCyc, so a group may be only a fragment of its pathway.

1. Hexosaminidase (rxn00016), EC 3.2.1.52
   H2O + Chitobiose → 2 N-Acetyl-D-glucosamine  (cytosol)

2. UDP-L-arabinose 4-epimerase (rxn01075), EC 5.1.3.5
   UDP-L-arabinose ⇌ UDP-xylose  (cytosol)

3. D-Glucosamine 1-phosphate 1,6-phosphomutase (rxn01485), EC 5.4.2.10, 5.4.2.2
   D-Glucosamine1-phosphate ⇌ D-Glucosamine phosphate  (cytosol)

4. D-Glucosamine-6-phosphate ketol-isomerase(deaminating) (rxn00552), EC 3.5.99.6
   H2O + D-Glucosamine phosphate ⇌ NH3 + D-fructose-6-phosphate  (cytosol)

5. CDPglucose 4,6-hydro-lyase (rxn01750), EC 4.2.1.45
   CDP-glucose → H2O + CDP-4-dehydro-6-deoxy-D-glucose  (cytosol)

6. Acetyl-CoA:D-glucosamine-1-phosphate N-acetyltransferase (rxn03638), EC 2.3.1.157, 2.3.1.4
   Acetyl-CoA + D-Glucosamine1-phosphate → CoA + H+ + N-Acetyl-D-glucosamine1-phosphate  (cytosol)

7. UTP:N-acetyl-alpha-D-glucosamine-1-phosphate uridylyltransferase (rxn00293), EC 2.7.7.23
   UTP + N-Acetyl-D-glucosamine1-phosphate ⇌ PPi + UDP-N-acetylglucosamine  (cytosol)

8. Phosphoenolpyruvate:UDP-N-acetyl-D-glucosamine (rxn00461), EC 2.5.1.7
   UDP-N-acetylglucosamine + Phosphoenolpyruvate ⇌ Phosphate + H+ + UDP-N-acetylglucosamine enolpyruvate  (cytosol)

9. UDP-N-acetylmuramate:NADP+ oxidoreductase (rxn02284), EC 1.1.1.158
   NADH + H+ + UDP-N-acetylglucosamine enolpyruvate → NAD + UDP-MurNAc  (cytosol)

10. UDP-N-acetylmuramate:NADP+ oxidoreductase (rxn02285), EC 1.1.1.158
   NADPH + H+ + UDP-N-acetylglucosamine enolpyruvate → NADP + UDP-MurNAc  (cytosol)

11. N-acetylmuramate 6-phosphate hydrolase (rxn08044), EC 4.2.1.126
   H2O + MurNAc 6-phosphate → D-Lactate + N-Acetyl-D-glucosamine 6-phosphate  (cytosol)

12. N-Acetyl-D-glucosamine-6-phosphate amidohydrolase (rxn01484), EC 3.5.1.25
   H2O + N-Acetyl-D-glucosamine 6-phosphate → Acetate + D-Glucosamine phosphate  (cytosol)